Pathway: Sphingolipid metabolism - Neoasaia chiangmaiensis
KEGG pathway nch00600
Organism: Neoasaia chiangmaiensis (Prokaryotes > Bacteria > Alphaproteobacteria > Neoasaia)
Derived from the reference map by orthology, which does not show that the pathway is active here.
Class: Metabolism > Lipid metabolism

Reactions
Palmitoyl-CoA => 3-Dehydrosphinganine. Palmitoyl-CoA + L-Serine <=> 3-Dehydrosphinganine + CoA + CO2 (R01281, EC 2.3.1.50). Catalysed by serine palmitoyltransferase: A0U93_15115.
3-Dehydrosphinganine => Oxidized ceramide. 3-Dehydrosphinganine + Acyl-CoA <=> Oxidized ceramide + CoA (R13552, EC 2.3.1.-). Catalysed by bacterial ceramide synthase: A0U93_02240.
Gangliotriaosylceramide-II3 sulfate => Lactosylceramide sulfate. Gangliotriaosylceramide-II3 sulfate + H2O <=> Lactosylceramide sulfate + N-Acetyl-D-galactosamine (R12963, EC 3.2.1.52). Catalysed by hexosaminidase: A0U93_05815.
Globoside => alpha-D-Galactosyl-(1->4)-beta-D-galactosyl-(1->4)-beta-D-glucosyl-(1<->1)-ceramide. alpha-D-Galactosyl-(1->4)-beta-D-galactosyl-(1->4)-beta-D-glucosyl-(1<->1)-ceramide + N-Acetyl-D-galactosamine <=> Globoside + H2O (R04184, EC 3.2.1.52). Catalysed by hexosaminidase: A0U93_05815.
N-Acetyl-D-galactosaminyl-(N-acetylneuraminyl)-D-galactosyl-D-glucosylceramide => GM3. N-Acetyl-D-galactosaminyl-(N-acetylneuraminyl)-D-galactosyl-D-glucosylceramide + H2O <=> GM3 + N-Acetyl-D-galactosamine (R04586, EC 3.2.1.52). Catalysed by hexosaminidase: A0U93_05815.
GA2 => Lactosylceramide. GA2 + H2O <=> Lactosylceramide + N-Acetyl-D-galactosamine (R03492, EC 3.2.1.52). Catalysed by hexosaminidase: A0U93_05815.
